# Folate biosynthesis - Desulfuromonas soudanensis
KEGG pathway des00790
Organism: Desulfuromonas soudanensis (Prokaryotes > Bacteria > Thermodesulfobacteriota > Desulfuromonas)
Derived from the reference map by orthology, which does not show that the pathway is active here.
Class: Metabolism > Metabolism of cofactors and vitamins

PreQ1 biosynthesis, GTP => 7-Aminomethyl-7-deazaguanine (module M00988, complete in this genome):
1. GTP => Formamidopyrimidine nucleoside triphosphate. GTP + H2O <=> Formamidopyrimidine nucleoside triphosphate (R00428, EC 3.5.4.16). Catalysed by GTP cyclohydrolase IB: folE (DSOUD_3569).
2. Formamidopyrimidine nucleoside triphosphate => 2,5-Diaminopyrimidine nucleoside triphosphate. Formamidopyrimidine nucleoside triphosphate + H2O <=> 2,5-Diaminopyrimidine nucleoside triphosphate + Formate (R05046, EC 3.5.4.16). Catalysed by GTP cyclohydrolase IB: folE.
3. 2,5-Diaminopyrimidine nucleoside triphosphate <=> 2,5-Diamino-6-(5'-triphosphoryl-3',4'-trihydroxy-2'-oxopentyl)-amino-4-oxopyrimidine (R05048, EC 3.5.4.16). Catalysed by GTP cyclohydrolase IB: folE.
4. 2,5-Diamino-6-(5'-triphosphoryl-3',4'-trihydroxy-2'-oxopentyl)-amino-4-oxopyrimidine => 7,8-Dihydroneopterin 3'-triphosphate. 7,8-Dihydroneopterin 3'-triphosphate + H2O <=> 2,5-Diamino-6-(5'-triphosphoryl-3',4'-trihydroxy-2'-oxopentyl)-amino-4-oxopyrimidine (R04639, EC 3.5.4.16). Catalysed by GTP cyclohydrolase IB: folE.
5. 7,8-Dihydroneopterin 3'-triphosphate => 6-Carboxy-5,6,7,8-tetrahydropterin. 7,8-Dihydroneopterin 3'-triphosphate + H2O <=> 6-Carboxy-5,6,7,8-tetrahydropterin + Acetaldehyde + Triphosphate (R09959, EC 4.1.2.50). Catalysed by 6-pyruvoyltetrahydropterin/6-carboxytetrahydropterin synthase: queD (DSOUD_1839).
6. 6-Carboxy-5,6,7,8-tetrahydropterin => 7-Carboxy-7-carbaguanine. 6-Carboxy-5,6,7,8-tetrahydropterin <=> 7-Carboxy-7-carbaguanine + Ammonia (R10002, EC 4.3.99.3). Catalysed by 7-carboxy-7-deazaguanine synthase: queE (DSOUD_1840).
7. 7-Carboxy-7-carbaguanine => 7-Cyano-7-carbaguanine. 2 ATP + Ammonia + 7-Carboxy-7-carbaguanine <=> 2 AMP + 2 Diphosphate + 7-Cyano-7-carbaguanine (R09978, EC 6.3.4.20). Catalysed by 7-cyano-7-deazaguanine synthase: queC (DSOUD_3570).
8. 7-Cyano-7-carbaguanine => 7-Aminomethyl-7-carbaguanine. 7-Aminomethyl-7-carbaguanine + 2 NADP+ <=> 7-Cyano-7-carbaguanine + 2 NADPH + 2 H+ (R07605, EC 1.7.1.13). Catalysed by 7-cyano-7-deazaguanine reductase: DSOUD_0795.

Further reactions:
  6-(Hydroxymethyl)-7,8-dihydropterin => 6-Hydroxymethyl-7,8-dihydropterin diphosphate. ATP + 6-(Hydroxymethyl)-7,8-dihydropterin <=> AMP + 6-Hydroxymethyl-7,8-dihydropterin diphosphate (R03503, EC 2.7.6.3). Catalysed by 2-amino-4-hydroxy-6-hydroxymethyldihydropteridine diphosphokinase: folK (DSOUD_3450).
  6-(Hydroxymethyl)-7,8-dihydropterin => Dihydropteroate. 6-(Hydroxymethyl)-7,8-dihydropterin + 4-Aminobenzoate <=> Dihydropteroate + H2O (R03066, EC 2.5.1.15). Catalysed by dihydropteroate synthase: DSOUD_2799.
  6-Hydroxymethyl-7,8-dihydropterin diphosphate => Dihydropteroate. 6-Hydroxymethyl-7,8-dihydropterin diphosphate + 4-Aminobenzoate <=> Diphosphate + Dihydropteroate (R03067, EC 2.5.1.15). Catalysed by dihydropteroate synthase: DSOUD_2799.
  Dihydropteroate => Dihydrofolate. ATP + Dihydropteroate + L-Glutamate <=> ADP + Orthophosphate + Dihydrofolate (R02237, EC 6.3.2.12, 6.3.2.17). Catalysed by dihydrofolate synthase / folylpolyglutamate synthase: folC (DSOUD_2809).
  GTP => 2,5-Diamino-6-(5-phospho-D-ribosylamino)pyrimidin-4(3H)-one. GTP + 4 H2O <=> Formate + 2,5-Diamino-6-(5-phospho-D-ribosylamino)pyrimidin-4(3H)-one + 2 Orthophosphate (R00425, EC 3.5.4.25). Catalysed by 3,4-dihydroxy 2-butanone 4-phosphate synthase / GTP cyclohydrolase II: ribA (DSOUD_2023).
  7,8-Dihydroneopterin 3'-triphosphate => 6-Pyruvoyltetrahydropterin. 7,8-Dihydroneopterin 3'-triphosphate <=> 6-Pyruvoyltetrahydropterin + Triphosphate (R04286, EC 4.2.3.12). Catalysed by 6-pyruvoyltetrahydropterin/6-carboxytetrahydropterin synthase: queD.
  GTP => (8S)-3',8-Cyclo-7,8-dihydroguanosine 5'-triphosphate. GTP + S-Adenosyl-L-methionine + Reduced acceptor <=> (8S)-3',8-Cyclo-7,8-dihydroguanosine 5'-triphosphate + 5'-Deoxyadenosine + L-Methionine + Acceptor (R09394, EC 4.1.99.22). Catalysed by GTP 3',8-cyclase: moaA (DSOUD_3356).
  (8S)-3',8-Cyclo-7,8-dihydroguanosine 5'-triphosphate => Precursor Z. (8S)-3',8-Cyclo-7,8-dihydroguanosine 5'-triphosphate + H2O <=> Precursor Z + Diphosphate (R11372, EC 4.6.1.17). Catalysed by cyclic pyranopterin monophosphate synthase: moaC (DSOUD_3349).
  Adenylated molybdopterin => Molybdoenzyme molybdenum cofactor. Adenylated molybdopterin + Molybdate <=> Molybdoenzyme molybdenum cofactor + AMP + H2O (R09735, EC 2.10.1.1). Catalysed by molybdopterin molybdotransferase: DSOUD_0593, moeA (DSOUD_1069).
  4-(beta-D-Ribofuranosyl)aniline 5'-phosphate + 6-Hydroxymethyl-7,8-dihydropterin diphosphate => N-[(7,8-Dihydropterin-6-yl)methyl]-4-(beta-D-ribofuranosyl)aniline 5'-phosphate. 6-Hydroxymethyl-7,8-dihydropterin diphosphate + 4-(beta-D-Ribofuranosyl)aniline 5'-phosphate <=> N-[(7,8-Dihydropterin-6-yl)methyl]-4-(beta-D-ribofuranosyl)aniline 5'-phosphate + Diphosphate (R10339, EC 2.5.1.105). Catalysed by 7,8-dihydropterin-6-yl-methyl-4-(beta-D-ribofuranosyl)aminobenzene 5'-phosphate synthase: DSOUD_0715, DSOUD_3276.
  Tetrahydrofolate <=> THF-L-glutamate. ATP + Tetrahydrofolate + L-Glutamate <=> ADP + Orthophosphate + THF-L-glutamate (R00942, EC 6.3.2.17). Catalysed by dihydrofolate synthase / folylpolyglutamate synthase: folC.
  Molybdoenzyme molybdenum cofactor => Guanylyl molybdenum cofactor. Molybdoenzyme molybdenum cofactor + GTP <=> Guanylyl molybdenum cofactor + Diphosphate (R11581, EC 2.7.7.77). Catalysed by molybdenum cofactor guanylyltransferase: DSOUD_0596; molybdopterin-guanine dinucleotide biosynthesis protein: DSOUD_1063.
  Molybdoenzyme molybdenum cofactor => Cytidylyl molybdenum cofactor. Molybdoenzyme molybdenum cofactor + CTP <=> Cytidylyl molybdenum cofactor + Diphosphate (R11582, EC 2.7.7.76). Catalysed by molybdenum cofactor cytidylyltransferase: DSOUD_0230.
  Chorismate => 4-Amino-4-deoxychorismate. Chorismate + L-Glutamine <=> 4-Amino-4-deoxychorismate + L-Glutamate (R01716, EC 2.6.1.85). Catalysed by para-aminobenzoate synthetase component I: DSOUD_1058.
  THF-polyglutamate <=> THF-polyglutamate. ATP + THF-polyglutamate(n) + L-Glutamate <=> ADP + Orthophosphate + THF-polyglutamate(n+1) (R04241, EC 6.3.2.17). Catalysed by dihydrofolate synthase / folylpolyglutamate synthase: folC.

Modules complete in this genome:
  PreQ1 biosynthesis, GTP => 7-Aminomethyl-7-deazaguanine (M00988)
